Organism: Cucumis sativus
Source: MapMan bin assignment (MapMan store resource 536)

Genes assigned to this bin (1):
- csav3_2g004570

MapMan bin: Protein homeostasis > ubiquitin-proteasome system > membrane-associated protein degradation > ER-associated protein degradation (ERAD) > HRD1 E3 ubiquitin ligase complex > E3 ubiquitin ligase component HRD1
Identifier: 19.2.4.2.1.1
Parent bin: Protein homeostasis > ubiquitin-proteasome system > membrane-associated protein degradation > ER-associated protein degradation (ERAD) > HRD1 E3 ubiquitin ligase complex
